CRISPR-Cas system in Desulfurispirillum indicum S5

Genome GCF_000177635.2 (Other_Bacteria); 14 of 46 orthologous groups present.

- Csm5, CRISPR-Cas system type III CSM-effector complex subunit Csm5, RAMP superfamily Cas7 group (COG1332): SELIN_RS05335 (WP_013505653.1, 508 aa)
- Csm3, CRISPR-Cas system type III CSM-effector complex subunit Csm3, RAMP superfamily Cas7 group (COG1337): SELIN_RS05325 (WP_013505651.1, 245 aa)
- Cas2, CRISPR/Cas system-associated endoribonuclease Cas2 (COG1343): SELIN_RS05370 (WP_013505659.1, 91 aa), SELIN_RS14600 (WP_013505661.1, 90 aa)
- Cas10, CRISPR/Cas system-associated protein Cas10, large subunit of type III CRISPR-Cas systems, contains HD superfamily nuclease domain (COG1353): SELIN_RS05315 (WP_013505649.1, 922 aa)
- Csm2, CRISPR-Cas system type III CSM-effector complex small subunit Csm2 (COG1421): SELIN_RS05320 (WP_013505650.1, 127 aa)
- Cas1, CRISPR-Cas system-associated integrase Cas1 (COG1518): SELIN_RS04795 (WP_013505555.1, 325 aa), SELIN_RS05365 (WP_013505658.1, 333 aa)
- Csm4, CRISPR-Cas system type III CSM-effector complex subunit Csm4, RAMP superfamily Cas5 group (COG1567): SELIN_RS05330 (WP_156788026.1, 245 aa)
- Csa3, CRISPR-associated protein Csa3, CARF domain (COG3415): SELIN_RS02415 (WP_013505116.1, 355 aa), SELIN_RS14950 (WP_013507069.1, 377 aa)
- Cas6a, CRISPR/Cas system endoribonuclease Cas6, RAMP superfamily (COG5551): SELIN_RS14595 (WP_083805935.1, 330 aa)
- Cas3f, CRISPR-Cas type I-F system-associated endonuclease/helicase Cas3f, fused to Cas2 domain (COG5932): SELIN_RS04760 (WP_041725928.1, 93 aa), SELIN_RS04775 (WP_049871086.1, 507 aa), SELIN_RS04790 (WP_049871087.1, 500 aa)
- Cas5f, CRISPR-Cas system type I-F effector complex subunit Cas5f/Csy2,  RAMP superfamily (COG5933): SELIN_RS04735 (WP_013505551.1, 328 aa)
- Cas6f, CRISPR-Cas system endoribonuclease Cas6f/Csy4, RAMP superfamily (COG5935): SELIN_RS04725 (WP_013505549.1, 182 aa)
- Cas7f, CRISPR-Cas system type I-F effector complex subunit Cas7f/Csy3,  RAMP superfamily (COG5936): SELIN_RS04730 (WP_013505550.1, 332 aa)
- Cas8f, CRISPR-Cas system type I-F effector complex large subunit Cas8f (COG5943): SELIN_RS04755 (WP_013505553.1, 387 aa)
Not found in this genome: Cas3 (COG1203), Cmr4 (COG1336), Cmr1 (COG1367), Cas4 (COG1468), Csx1 (COG1517), Cas6 (COG1583), Cmr6 (COG1604), Cas5 (COG1688), Cmr3 (COG1769), Cas7 (COG1857), Cas3 (COG2254), Cmr5 (COG3337), Cas9 (COG3513), Cas7 (COG3649), Csm6 (COG4006), Cas4 (COG4343), Cas10d (COG5930), Cas12a (COG5931), Cas6e (COG5934), Cas8a4 (COG5937), Cas8b1 (COG5938), Cas8b2 (COG5939), Cas8b3 (COG5940), Cas8c (COG5941), Cas8e (COG5942), Cas8g1 (COG5944), Csb1gr7 (COG5945), Csb5gr5 (COG5946), Csc1gr5 (COG5947), Csc2gr7 (COG5948), Cse2gr11 (COG5949), Csx10gr5 (COG5950)
